Organism: Epilithonimonas zeae. Proteins placed by automatic annotation (unreviewed entries).

Sub-pathway: CMP-3-deoxy-D-manno-octulosonate from 3-deoxy-D-manno-octulosonate and CTP
Step 1 of 1: 3-deoxy-manno-octulosonate cytidylyltransferase (EC 2.7.7.38). Genes: kdsB (SAMN05444409_1382, A0A1N6FNN7)
  3-deoxy-alpha-D-manno-oct-2-ulosonate + CTP = CMP-3-deoxy-beta-D-manno-octulosonate + diphosphate [RHEA:23448]

Pathway: CMP-3-deoxy-D-manno-octulosonate biosynthesis (nucleotide-sugar biosynthesis) in Epilithonimonas zeae.
